One subsystem of AGORA2 Papillibacter cinnamivorans DSM 12816, a genome-scale metabolic model of Papillibacter cinnamivorans DSM 12816, version 2.01: 4 reactions and 9 genes.
Reactions are grouped by the subsystem they have in other AGORA2 strains.

1. glutamate racemase, EC 5.1.1.3
   D-Glutamate ⇌ L-glutamate  (cytoplasm)
   Genes: B9A13_RS05070

2. Glutamine Synthetase, EC 6.3.1.2
   ATP + L-glutamate + Ammonium → ADP + L-glutamine + H+ + phosphate  (cytoplasm)
   Genes: B9A13_RS13135 or B9A13_RS13105

3. glutaminase, EC 1.4.1.13, 1.4.7.1, 3.5.1.2, 3.5.1.38, 4.3.3.6, 6.3.4.2, 6.3.5.2, 6.3.5.4, 6.3.5.5
   L-glutamine + H2O → L-glutamate + Ammonium  (cytoplasm)
   Genes: B9A13_RS06585

4. L-Glutamate:NADP+ oxidoreductase (transaminating), EC 1.4.1.13
   2 L-glutamate + NADP+ ⇌ 2-Oxoglutarate + L-glutamine + H+ + NADPH  (cytoplasm)
   Genes: (B9A13_RS11270 or B9A13_RS13610) and (B9A13_RS13125 or B9A13_RS12860 or B9A13_RS07340)

Genes: B9A13_RS13135, B9A13_RS13105, B9A13_RS06585, B9A13_RS11270, B9A13_RS13610, B9A13_RS13125, B9A13_RS12860, B9A13_RS07340, B9A13_RS05070

Subsystem: Glutamate metabolism